Protein biosynthesis > ribosome biogenesis > small ribosomal subunit (SSU) > SSU proteome > component eS7
Marchantia polymorpha, MapMan bin assignment (MapMan store resource 538)

Identifier: 17.1.3.1.9
Parent bin: Protein biosynthesis > ribosome biogenesis > small ribosomal subunit (SSU) > SSU proteome

Genes assigned to this bin (1):
- mapoly0060s0109
